# Cellular respiration > oxidative phosphorylation > cytochrome c reductase complex > component QCR10

Organism: Quercus lobata
Source: MapMan bin assignment (PLAZA 5.0)

Genes assigned to this bin (3):
- QL09p041869
- QL03p057485
- QL09p041996

Identifier: 2.4.3.9
Parent bin: Cellular respiration > oxidative phosphorylation > cytochrome c reductase complex
